Nucleotide interconversion in Streptomyces sp HPH0547
Subsystem of AGORA2 Streptomyces sp HPH0547, a genome-scale metabolic model of Streptomyces sp HPH0547, version 2.01. It holds 63 reactions and 60 genes.

1. Adenylate Kinase (ADK1), EC 2.7.4.3
   AMP + ATP <-> 2 ADP  (cytosol)
   Genes: HMPREF1486_RS32265 or HMPREF1486_RS21300

2. adenylate kinase (Inorganic triphosphate) (ADK2), EC 2.7.4.3
   AMP + triphosphate(5-) <-> ADP + Diphosphate  (cytosol)
   Genes: HMPREF1486_RS32265 or HMPREF1486_RS21300

3. Adenylate Cyclase (ADNCYC), EC 4.6.1.1
   ATP -> 3,5-cyclic AMP(1-) + Diphosphate  (cytosol)
   Genes: HMPREF1486_RS05230 or HMPREF1486_RS14220 or HMPREF1486_RS12510

4. 3, 5-Cyclic-Nucleotide Phosphodiesterase (PDE1), EC 3.1.4.17, 3.1.4.53
   3,5-cyclic AMP(1-) + H2O -> AMP + H+  (cytosol)
   Genes: HMPREF1486_RS16150

5. Adenosine Kinase (ADNK1), EC 2.7.1.20, 2.7.1.74
   Adenosine + ATP -> ADP + AMP + H+  (cytosol)
   Genes: HMPREF1486_RS08085 or HMPREF1486_RS06830

6. ADPribose Diphosphatase (ADPRDP), EC 3.6.1.13
   ADPribose + H2O -> AMP + 2 H+ + alpha-D-Ribose 5-phosphate  (cytosol)
   Genes: HMPREF1486_RS05795

7. 3, 5-Bisphosphate Nucleotidase (BPNT), EC 3.1.3.7, 3.1.3.97
   H2O + adenosine 3,5-bismonophosphate(4-) -> AMP + phosphate  (cytosol)

8. Cytidine hydrolase (CYTDH), EC 3.2.2.8
   Cytidine + H2O -> cytosine + D-ribose  (cytosol)
   Genes: HMPREF1486_RS23310

9. Cytidylate Kinase (CMP) (CYTK1), EC 2.7.4.14, 2.7.4.25
   ATP + CMP <-> ADP + CDP  (cytosol)
   Genes: HMPREF1486_RS05740

10. Nucleoside-Diphosphate Kinase (ATP:CDP) (NDPK3), EC 2.7.4.6
   ATP + CDP <-> ADP + CTP  (cytosol)
   Genes: HMPREF1486_RS10230

11. Nucleoside triphosphate pyrophosphorylase (ctp) (NTPP4), EC 3.6.1.65, 3.6.1.8, 3.6.1.9
   CTP + H2O -> CMP + H+ + Diphosphate  (cytosol)
   Genes: HMPREF1486_RS28595

12. Ribonucleoside-Diphosphate Reductase (CDP) (RNDR3), EC 1.17.4.1
   CDP + Reduced thioredoxin -> dCDP + H2O + Oxidized thioredoxin  (cytosol)
   Genes: HMPREF1486_RS13720 or HMPREF1486_RS13725

13. Cytidylate Kinase (dCMP) (CYTK2), EC 2.7.4.13, 2.7.4.14, 2.7.4.25
   ATP + dCMP <-> ADP + dCDP  (cytosol)
   Genes: HMPREF1486_RS05740

14. Nucleoside-Diphosphate Kinase (ATP:dCDP) (NDPK7), EC 2.7.4.6
   ATP + dCDP <-> ADP + dCTP  (cytosol)
   Genes: HMPREF1486_RS10230

15. Deoxyuridine Kinase (ATP:Deoxyuridine) (DURIK1), EC 2.7.1.145, 2.7.1.21
   ATP + Deoxyuridine -> ADP + dUMP + H+  (cytosol)
   Genes: HMPREF1486_RS16785

16. Thymidylate Synthase (TMDS), EC 2.1.1.45
   dUMP + 5,10-Methylenetetrahydrofolate -> 7,8-Dihydrofolate + dTMP  (cytosol)
   Genes: HMPREF1486_RS30110

17. DTMP Kinase (DTMPK), EC 2.7.4.12, 2.7.4.13, 2.7.4.9
   ATP + dTMP -> ADP + dTDP  (cytosol)
   Genes: HMPREF1486_RS24775 or HMPREF1486_RS30200

18. Nucleoside-Diphosphate Kinase (ATP:dTDP) (NDPK4), EC 2.7.4.6
   ATP + dTDP <-> ADP + dTTP  (cytosol)
   Genes: HMPREF1486_RS10230

19. Nucleoside triphosphate pyrophosphorylase (dttp) (NTPP7), EC 3.6.1.19
   dTTP + H2O -> dTMP + H+ + Diphosphate  (cytosol)
   Genes: HMPREF1486_RS28595

20. ATP:dUMP Phosphotransferase (URIDK3), EC 3.2.1.18
   ATP + dUMP <-> ADP + dUDP  (cytosol)
   Genes: HMPREF1486_RS30200 or HMPREF1486_RS24775

21. Nucleoside-Diphosphate Kinase (ATP:dUDP) (NDPK6), EC 2.7.4.6
   ATP + dUDP <-> ADP + dUTP  (cytosol)
   Genes: HMPREF1486_RS10230

22. Deoxyuridine Phosphorylase (DURIPP), EC 2.4.2.1, 2.4.2.2, 2.4.2.3, 2.4.2.4
   Deoxyuridine + phosphate <-> 2-Deoxy-D-ribose 1-phosphate + uracil  (cytosol)
   Genes: HMPREF1486_RS12460 or HMPREF1486_RS12280

23. Inosine hydrolase (INSH), EC 3.2.2.8
   H2O + Inosine -> Hypoxanthine + D-ribose  (cytosol)
   Genes: HMPREF1486_RS01265 or HMPREF1486_RS23310

24. hypoxanthine dehydrogenase (HXAND), EC 1.17.1.4
   H2O + Hypoxanthine + NAD+ -> H+ + NADH + Xanthine  (cytosol)
   Genes: (HMPREF1486_RS18550 or HMPREF1486_RS25055) or (HMPREF1486_RS01450 or HMPREF1486_RS18250 or HMPREF1486_RS11540 or HMPREF1486_RS01790) or (HMPREF1486_RS18240 or HMPREF1486_RS01800 or HMPREF1486_RS11550) or HMPREF1486_RS18245

25. Purine-Nucleoside Phosphorylase (Xanthosine) (PUNP7), EC 2.4.2.-, 2.4.2.1
   phosphate + xanthosine <-> alpha-D-Ribose 1-phosphate + Xanthine  (cytosol)
   Genes: HMPREF1486_RS12460

26. Purine-Nucleoside Phosphorylase (Adenosine) (PUNP1), EC 2.4.2.1
   Adenosine + phosphate <-> Adenine + alpha-D-Ribose 1-phosphate  (cytosol)
   Genes: HMPREF1486_RS12460

27. adenine deaminase (ADD), EC 3.5.4.2
   Adenine + H2O + H+ -> Hypoxanthine + Ammonium  (cytosol)
   Genes: HMPREF1486_RS06800

28. Nucleoside-Diphosphate Kinase (ATP:GDP) (NDPK1), EC 2.7.4.6
   ATP + GDP <-> ADP + GTP  (cytosol)
   Genes: HMPREF1486_RS10230

29. Nucleoside-Diphosphate Kinase (ATP:UDP) (NDPK2), EC 2.7.4.6
   ATP + UDP <-> ADP + UTP  (cytosol)
   Genes: HMPREF1486_RS10230

30. CTP Synthase (NH3) (CTPS1), EC 6.3.4.2
   ATP + Ammonium + UTP -> ADP + CTP + 2 H+ + phosphate  (cytosol)
   Genes: HMPREF1486_RS05800

31. Nucleoside triphosphate pyrophosphorylase (utp) (NTPP8), EC 3.6.1.8, 3.6.1.9
   H2O + UTP -> H+ + Diphosphate + UMP  (cytosol)
   Genes: HMPREF1486_RS28595

32. UMP Kinase (UMPK), EC 2.7.4.14, 2.7.4.22, 2.7.4.4
   ATP + UMP <-> ADP + UDP  (cytosol)
   Genes: HMPREF1486_RS16005

33. Nucleoside-Diphosphate Kinase (ATP:IDP) (NDPK9), EC 2.7.4.6
   ATP + IDP(3-) <-> ADP + ITP(3-)  (cytosol)
   Genes: HMPREF1486_RS10230

34. Nucleoside Triphosphate Pyrophosphorylase (ITP) (NTPP9), EC 3.6.1.-, 3.6.1.8, 3.6.1.9
   H2O + ITP(3-) -> H+ + IMP + Diphosphate  (cytosol)
   Genes: HMPREF1486_RS11320

35. Adenylosuccinate Synthase (ADSS), EC 6.3.4.4
   L-aspartate + GTP + IMP -> N6-(1,2-Dicarboxyethyl)-AMP + GDP + 2 H+ + phosphate  (cytosol)
   Genes: HMPREF1486_RS24745 or HMPREF1486_RS30685

36. IMP Dehydrogenase (IMPD), EC 1.1.1.205
   H2O + IMP + NAD+ -> H+ + NADH + Xanthosine 5-phosphate  (cytosol)
   Genes: (HMPREF1486_RS32040 or HMPREF1486_RS03850 or HMPREF1486_RS19170) or HMPREF1486_RS32035

37. GMP Synthase (GMPS2), EC 6.3.5.2
   ATP + L-glutamine + H2O + Xanthosine 5-phosphate -> AMP + L-glutamate + GMP + 2 H+ + Diphosphate  (cytosol)
   Genes: HMPREF1486_RS31990 or HMPREF1486_RS31990

38. Guanylate Kinase (GMP:ATP) (GK1), EC 2.7.4.8
   ATP + GMP <-> ADP + GDP  (cytosol)
   Genes: HMPREF1486_RS03940

39. guanylate kinase (GMPdATP) (GK2), EC 2.7.4.8
   dATP + GMP <-> dADP + GDP  (cytosol)
   Genes: HMPREF1486_RS03940

40. Nucleoside-Diphosphate Kinase (ATP:dADP) (NDPK8), EC 2.7.4.6
   ATP + dADP <-> ADP + dATP  (cytosol)
   Genes: HMPREF1486_RS10230

41. ATP:AMP Phosphotransferase Ec:2.7.4.11 (r0345)
   ATP + dAMP(2-) <-> ADP + dADP  (cytosol)
   Genes: HMPREF1486_RS32265 or HMPREF1486_RS21300

42. 5-Nucleotidase (GMP) (NTD9), EC 3.1.3.5
   GMP + H2O -> Guanosine + phosphate  (cytosol)
   Genes: HMPREF1486_RS29660 or HMPREF1486_RS28630

43. Guanosine ribohydrolase (GNNUC), EC 3.2.2.1
   Guanosine + H2O -> Guanine + D-ribose  (cytosol)
   Genes: HMPREF1486_RS01265

44. 5-Nucleotidase (XMP) (NTD10), EC 3.1.3.5
   H2O + Xanthosine 5-phosphate -> phosphate + xanthosine  (cytosol)
   Genes: HMPREF1486_RS28630 or HMPREF1486_RS29660

45. Xanthosine hydrolase (XTSNH), EC 3.2.2.8
   H2O + xanthosine -> D-ribose + Xanthine  (cytosol)
   Genes: HMPREF1486_RS01265

46. 5-Nucleotidase (dAMP) (NTD6), EC 3.1.3.5, 3.1.3.89
   dAMP(2-) + H2O -> 2-deoxyadenosine + phosphate  (cytosol)
   Genes: HMPREF1486_RS28630 or HMPREF1486_RS29660

47. Deoxyadenosine Deaminase (DADA), EC 3.5.4.4
   2-deoxyadenosine + H2O + H+ -> Deoxyinosine + Ammonium  (cytosol)
   Genes: HMPREF1486_RS24135 or HMPREF1486_RS12335 or HMPREF1486_RS32590

48. nucleoside-triphosphatase (GTP) (NTP3), EC 3.6.1.15, 3.6.1.5, 3.6.5.1
   GTP + H2O -> GDP + H+ + phosphate  (cytosol)
   Genes: HMPREF1486_RS13665 or HMPREF1486_RS18195

49. Nucleoside Triphosphate Pyrophosphorylase (dITP) (NTPP10), EC 3.6.1.-, 3.6.1.66
   dITP(4-) + H2O -> 2-deoxyinosine 5-phosphate(2-) + H+ + Diphosphate  (cytosol)
   Genes: HMPREF1486_RS11320

50. Nucleoside Triphosphate Pyrophosphorylase (XTP) (NTPP11), EC 3.6.1.19
   H2O + XTP -> H+ + Diphosphate + Xanthosine 5-phosphate  (cytosol)
   Genes: HMPREF1486_RS11320

51. Nucleoside triphosphate pyrophosphorylase (atp) (NTPP6), EC 3.6.1.8, 3.6.1.9
   ATP + H2O -> AMP + H+ + Diphosphate  (cytosol)
   Genes: HMPREF1486_RS28595

52. guanosine-3,5-bis(diphosphate) 3-diphosphatase (PPGPPDP), EC 3.1.7.2
   H2O + Guanosine 3,5-bis(diphosphate) -> GDP + Diphosphate  (cytosol)
   Genes: HMPREF1486_RS04100 or HMPREF1486_RS16580

53. Ribonucleoside-Diphosphate Reductase (ADP) (RNDR1), EC 1.17.4.1
   ADP + Reduced thioredoxin -> dADP + H2O + Oxidized thioredoxin  (cytosol)
   Genes: HMPREF1486_RS13720 or HMPREF1486_RS13725

54. Ribonucleoside-Diphosphate Reductase (GDP) (RNDR2), EC 1.17.4.1
   GDP + Reduced thioredoxin -> dGDP + H2O + Oxidized thioredoxin  (cytosol)
   Genes: HMPREF1486_RS13720 or HMPREF1486_RS13725 or (HMPREF1486_RS09695 or HMPREF1486_RS22720 or HMPREF1486_RS02505 or HMPREF1486_RS25595)

55. Deoxyguanylate Kinase (dGMP:ATP) (DGK1), EC 2.7.4.12, 2.7.4.13, 2.7.4.8
   ATP + dGMP <-> ADP + dGDP  (cytosol)
   Genes: HMPREF1486_RS03940

56. Nucleoside-Diphosphate Kinase (ATP:dGDP) (NDPK5), EC 2.7.4.6
   ATP + dGDP <-> ADP + dGTP  (cytosol)
   Genes: HMPREF1486_RS10230

57. Nucleoside triphosphate pyrophosphorylase (dgtp) (NTPP1), EC 3.6.1.-, 3.6.1.19, 3.6.1.9
   dGTP + H2O -> dGMP + H+ + Diphosphate  (cytosol)
   Genes: HMPREF1486_RS28595

58. 5-Nucleotidase (dGMP) (NTD8), EC 3.1.3.5, 3.1.3.89
   dGMP + H2O -> Deoxyguanosine + phosphate  (cytosol)
   Genes: HMPREF1486_RS28630 or HMPREF1486_RS29660

59. Ribonucleoside-Diphosphate Reductase (UDP) (RNDR4), EC 1.17.4.1
   Reduced thioredoxin + UDP -> dUDP + H2O + Oxidized thioredoxin  (cytosol)
   Genes: HMPREF1486_RS13720 or HMPREF1486_RS13725

60. Sulfate Adenylyltransferase (SADT), EC 2.7.7.4
   ATP + H+ + sulfate -> 5-adenylyl sulfate(2-) + Diphosphate  (cytosol)
   Genes: HMPREF1486_RS18080 or HMPREF1486_RS18075

61. Adenylyl-Sulfate Kinase (ADSK), EC 2.7.1.25
   5-adenylyl sulfate(2-) + ATP -> ADP + H+ + Phosphoadenosine phosphosulfate  (cytosol)
   Genes: HMPREF1486_RS18085

62. Thymidine Kinase (ATP:Thymidine) (TMDK1), EC 2.7.1.145, 2.7.1.21
   ATP + Thymidine -> ADP + dTMP + H+  (cytosol)
   Genes: HMPREF1486_RS16785

63. Uridine hydrolase (URIH), EC 3.2.2.3
   H2O + Uridine -> D-ribose + uracil  (cytosol)
   Genes: HMPREF1486_RS23310